A KEGG organism pathway
Organism: Schizosaccharomyces osmophilus (fission yeast) (Eukaryotes > Fungi > Ascomycetes > Schizosaccharomycetes)
The steps and any description are KEGG's general ones. This genome's genes are matched to them by orthology.
Only part of this genome's gene assignments is listed here.

Reaction sequence 1:
1) 3-Phospho-D-glycerate => 3-Phosphonooxypyruvate. 3-Phospho-D-glycerate + NAD+ <=> 3-Phosphonooxypyruvate + NADH + H+ (R01513, EC 1.1.1.95). Catalysed by D-3-phosphoglycerate dehydrogenase / 2-oxoglutarate reductase: ser3 (SOMG_04254).
2) 3-Phosphonooxypyruvate => O-Phospho-L-serine. O-Phospho-L-serine + 2-Oxoglutarate <=> 3-Phosphonooxypyruvate + L-Glutamate (R04173, EC 2.6.1.52). Catalysed by phosphoserine aminotransferase: ser1 (SOMG_04574).
3) O-Phospho-L-serine => L-Serine. O-Phospho-L-serine + H2O <=> L-Serine + Orthophosphate (R00582, EC 3.1.3.3). Catalysed by phosphoserine phosphatase: ser2 (SOMG_03175).

Reaction sequence 2 (genes listed for only part of it):
1) Formaldehyde => Glycerone. Reaction R01440.
2) Glycerone => Glycerone phosphate. ATP + Glycerone <=> ADP + Glycerone phosphate (R01011, EC 2.7.1.29). Catalysed by triose/dihydroxyacetone kinase / FAD-AMP lyase (cyclizing): dak1 (SOMG_01835).
3) Glycerone phosphate <=> D-Fructose 1,6-bisphosphate. D-Fructose 1,6-bisphosphate <=> Glycerone phosphate + D-Glyceraldehyde 3-phosphate (R01068, EC 4.1.2.13). Catalysed by fructose-bisphosphate aldolase, class II: fba1 (SOMG_00840).
4) D-Fructose 1,6-bisphosphate => D-Fructose 6-phosphate. D-Fructose 1,6-bisphosphate + H2O <=> D-Fructose 6-phosphate + Orthophosphate (R00762, EC 3.1.3.11). Catalysed by fructose-1,6-bisphosphatase I: fbp1 (SOMG_04041).

Further reactions:
- Glycine => L-Serine. 5,10-Methylenetetrahydrofolate + Glycine + H2O <=> Tetrahydrofolate + L-Serine (R00945, EC 2.1.2.1). Catalysed by glycine hydroxymethyltransferase: shm1 (SOMG_00278), shm2 (SOMG_02742).
- 2-Phospho-D-glycerate <=> Phosphoenolpyruvate. 2-Phospho-D-glycerate <=> Phosphoenolpyruvate + H2O (R00658, EC 4.2.1.11). Catalysed by enolase 1/2/3: eno102 (SOMG_00049), eno101 (SOMG_02214).
- Acetate <=> Acetyl-CoA. ATP + Acetate + CoA <=> AMP + Diphosphate + Acetyl-CoA (R00235, EC 6.2.1.1). Catalysed by acetyl-CoA synthetase: acs1 (SOMG_04753).
- D-Fructose 6-phosphate => D-Fructose 1,6-bisphosphate. ATP + D-Fructose 6-phosphate <=> ADP + D-Fructose 1,6-bisphosphate (R00756, EC 2.7.1.11). Catalysed by 6-phosphofructokinase 1: pfk1 (SOMG_01500).
- L-Serine => 5,10-Methylenetetrahydromethanopterin. L-Serine + 5,6,7,8-Tetrahydromethanopterin <=> 5,10-Methylenetetrahydromethanopterin + Glycine + H2O (R09099, EC 2.1.2.1). Catalysed by glycine hydroxymethyltransferase: shm1, shm2.
- 2-Phospho-D-glycerate <=> 3-Phospho-D-glycerate (R01518, EC 5.4.2.11). Catalysed by 2,3-bisphosphoglycerate-dependent phosphoglycerate mutase: gpm1 (SOMG_03971).
- S-(Hydroxymethyl)glutathione => S-Formylglutathione. S-(Hydroxymethyl)glutathione + NAD+ <=> S-Formylglutathione + NADH + H+ (R06983, EC 1.1.1.284). Catalysed by S-(hydroxymethyl)glutathione dehydrogenase / alcohol dehydrogenase: fmd1 (SOMG_03547).

This pathway is Methane metabolism - Schizosaccharomyces osmophilus (fission yeast).
KEGG pathway som00680
Class: Metabolism > Energy metabolism

Modules complete in this genome:
- Serine biosynthesis, glycerate-3P => serine (M00020)
